L-threonine biosynthesis in Tahibacter aquaticus

Class: Amino-acid biosynthesis. Proteins placed by automatic annotation (unreviewed entries).

Sub-pathway: L-threonine from L-aspartate
Step 1 of 5: aspartate kinase (EC 2.7.2.4); homoserine dehydrogenase (EC 1.1.1.3). Genes: DFR29_10111 (A0A4R6Z944)
  L-aspartate + ATP = 4-phospho-L-aspartate + ADP [RHEA:23776]
  L-homoserine + NAD(+) = L-aspartate 4-semialdehyde + NADH + H(+) [RHEA:15757]
  L-homoserine + NADP(+) = L-aspartate 4-semialdehyde + NADPH + H(+) [RHEA:15761]
Step 2 of 5: aspartate-semialdehyde dehydrogenase (EC 1.2.1.11). Genes: asd (DFR29_107261, A0A4R6YWP6)
  L-aspartate 4-semialdehyde + phosphate + NADP(+) = 4-phospho-L-aspartate + NADPH + H(+) [RHEA:24284]
Step 3 of 5: homoserine dehydrogenase (EC 1.1.1.3). Genes: DFR29_113127 (A0A4R6YQZ0)
  L-homoserine + NAD(+) = L-aspartate 4-semialdehyde + NADH + H(+) [RHEA:15757]
  L-homoserine + NADP(+) = L-aspartate 4-semialdehyde + NADPH + H(+) [RHEA:15761]
Step 4 of 5: homoserine kinase (EC 2.7.1.39). Genes: thrB (DFR29_10112, A0A4R6Z9K2)
  L-homoserine + ATP = O-phospho-L-homoserine + ADP + H(+) [RHEA:13985]
Step 5 of 5: threonine synthase (EC 4.2.3.1). Genes: DFR29_10113 (A0A4R6Z968)
  O-phospho-L-homoserine + H2O = L-threonine + phosphate [RHEA:10840]

Not placed at a step:
Other members. Genes: DFR29_101149 (A0A4R6ZA24)
